Organism: Sphingobium wenxiniae LL03. Proteins placed by automatic annotation (unreviewed entries).

Member: preQ1 synthase (EC 1.7.1.13). Genes: queF (L485_11035, T0HV31)
  7-aminomethyl-7-carbaguanine + 2 NADP(+) = 7-cyano-7-carbaguanine + 2 NADPH + 3 H(+) [RHEA:13409]
Member: tRNA-guanosine(34) preQ1 transglycosylase (EC 2.4.2.29). Genes: tgt (L485_04010, T0GWU3)
  7-aminomethyl-7-carbaguanine + guanosine(34) in tRNA = 7-aminomethyl-7-carbaguanosine(34) in tRNA + guanine [RHEA:24104]
Member: epoxyqueuosine reductase (EC 1.17.99.6). Genes: queG (L485_13585, T0G994)
  epoxyqueuosine(34) in tRNA + AH2 = queuosine(34) in tRNA + A + H2O [RHEA:32159]

Pathway: tRNA-queuosine biosynthesis (trna modification) in Sphingobium wenxiniae LL03.
